Pathway: Linoleic acid metabolism - Lytechinus pictus (painted urchin)
KEGG pathway lpic00591
Organism: Lytechinus pictus (painted urchin) (Eukaryotes > Animals > other Deuterostomes > Echinoderms)
Projected from a reference pathway through KEGG orthologs, so not all of it need apply to this organism.
Class: Metabolism > Lipid metabolism

## Reactions
Phosphatidylcholine => Linoleate. Phosphatidylcholine + H2O <=> 1-Acyl-sn-glycero-3-phosphocholine + Linoleate (R07064, EC 3.1.1.4). Catalysed by secretory phospholipase A2: 129261117, 129269686, 129271096, 129271124, 129271125, 129271349, 129271354, 129271433, 129271439, 129271621, 129271625, 129271626, 129271632, 129271633, 129272069; calcium-independent phospholipase A2: 129269414.
Linoleate => 9(10)-EpOME. Linoleate + Oxygen + NADPH + H+ <=> 9(10)-EpOME + NADP+ + H2O (R07055, EC 1.14.14.1). Catalysed by cytochrome P450 family 2 subfamily J: 129255057, 129255413, 129259914, 129260274, 129261294, 129263280, 129267050, 129267667, 129272440, 129272952, 129272957, 129273267, 129274630, 129276166, 129276247, 129281166, 129281317, 129281383, 129281480, 129281481, 129281482, 129281553, 129282251; cytochrome P450 family 3 subfamily A: 129256331, 129264488, 129265125, 129265784, 129265789, 129266424, 129266425, 129267363, 129267369, 129267371, 129269689, 129269749.
Linoleate => 12(13)-EpOME. Linoleate + Oxygen + NADPH + H+ <=> 12(13)-EpOME + NADP+ + H2O (R07056, EC 1.14.14.1). Catalysed by cytochrome P450 family 2 subfamily J: 129255057, 129255413, 129259914, 129260274, 129261294, 129263280, 129267050, 129267667, 129272440, 129272952, 129272957, 129273267, 129274630, 129276166, 129276247, 129281166, 129281317, 129281383, 129281480, 129281481, 129281482, 129281553, 129282251; cytochrome P450 family 3 subfamily A: 129256331, 129264488, 129265125, 129265784, 129265789, 129266424, 129266425, 129267363, 129267369, 129267371, 129269689, 129269749.
